Lipoic acid metabolism - Typha angustifolia (narrow-leaf cattail)
KEGG pathway tang00785
Organism: Typha angustifolia (narrow-leaf cattail) (Eukaryotes > Plants > Monocots > Cattail family)
Derived from the reference map by orthology, which does not show that the pathway is active here.
Only part of this genome's gene assignments is listed here.
Class: Metabolism > Metabolism of cofactors and vitamins

Lipoic acid biosynthesis, plants and bacteria, octanoyl-ACP => dihydrolipoyl-E2/H (module M00881, complete in this genome)
(1) Octanoyl-[acp] => [Lipoyl-carrier protein E2]-N6-octanoyl-L-lysine. Octanoyl-[acp] + Lipoyl-carrier protein E2 <=> [Lipoyl-carrier protein E2]-N6-octanoyl-L-lysine + Acyl-carrier protein (R12427, EC 2.3.1.181). Catalysed by lipoyl(octanoyl) transferase: 140771968.
(2) [Lipoyl-carrier protein E2]-N6-octanoyl-L-lysine => Enzyme N6-(dihydrolipoyl)lysine. Reaction R12423.
(3) From the substrate of step 1: Octanoyl-[acp] => [Glycine cleavage system H]-N6-octanoyl-L-lysine. Octanoyl-[acp] + Glycine cleavage system H <=> [Glycine cleavage system H]-N6-octanoyl-L-lysine + Acyl-carrier protein (R12428, EC 2.3.1.181). Catalysed by lipoyl(octanoyl) transferase: 140771968; lipoyl(octanoyl) transferase 2: 140778360.
(4) [Glycine cleavage system H]-N6-octanoyl-L-lysine => Dihydrolipoylprotein. Reaction R12424.

Glycine cleavage system (module M00621, partly present)
(1) Glycine + Lipoylprotein => [Protein]-S8-aminomethyldihydrolipoyllysine + CO2. Reaction R03425.
(2) [Protein]-S8-aminomethyldihydrolipoyllysine + Tetrahydrofolate <=> Dihydrolipoylprotein + 5,10-Methylenetetrahydrofolate + Ammonia (R04125, EC 2.1.2.10). Catalysed by glycine cleavage system T protein (aminomethyltransferase): 140771918.
(3) Dihydrolipoylprotein <=> Lipoylprotein. Dihydrolipoylprotein + NAD+ <=> Lipoylprotein + NADH + H+ (R03815, EC 1.8.1.4). Catalysed by dihydrolipoyl dehydrogenase: 140761009.
(4) From the substrate of step 2: Glycine + Tetrahydrofolate => Ammonia + 5,10-Methylenetetrahydrofolate. Glycine + Tetrahydrofolate + NAD+ <=> 5,10-Methylenetetrahydrofolate + Ammonia + CO2 + NADH + H+ (R01221, EC 1.4.1.27). Catalysed by dihydrolipoyl dehydrogenase: 140761009; glycine cleavage system T protein (aminomethyltransferase): 140771918.

Further reactions
* Pyruvate + Thiamin diphosphate => 2-(alpha-Hydroxyethyl)thiamine diphosphate. Pyruvate + Thiamin diphosphate <=> 2-(alpha-Hydroxyethyl)thiamine diphosphate + CO2 (R00014, EC 1.2.4.1). Catalysed by pyruvate dehydrogenase E1 component subunit alpha: 140760386, 140763728.
* 2-(alpha-Hydroxyethyl)thiamine diphosphate + Enzyme N6-(lipoyl)lysine <=> [Dihydrolipoyllysine-residue acetyltransferase] S-acetyldihydrolipoyllysine + Thiamin diphosphate (R03270, EC 1.2.4.1). Catalysed by pyruvate dehydrogenase E1 component subunit alpha: 140760386, 140763728.
* Enzyme N6-(dihydrolipoyl)lysine <=> Enzyme N6-(lipoyl)lysine. Enzyme N6-(dihydrolipoyl)lysine + NAD+ <=> Enzyme N6-(lipoyl)lysine + NADH + H+ (R07618, EC 1.8.1.4). Catalysed by dihydrolipoyl dehydrogenase: 140761009.
* Links Enzyme N6-(dihydrolipoyl)lysine + 2-Methylpropanoyl-CoA and [Dihydrolipoyllysine-residue (2-methylpropanoyl)transferase] S-(2-methylpropanoyl)dihydrolipoyllysine. 2-Methylpropanoyl-CoA + Enzyme N6-(dihydrolipoyl)lysine <=> CoA + [Dihydrolipoyllysine-residue (2-methylpropanoyl)transferase] S-(2-methylpropanoyl)dihydrolipoyllysine (R02662, EC 2.3.1.168). Catalysed by 2-oxoisovalerate dehydrogenase E2 component (dihydrolipoyl transacylase): 140775486.
* Links Enzyme N6-(dihydrolipoyl)lysine + (S)-2-Methylbutanoyl-CoA and [Dihydrolipoyllysine-residue (2-methylpropanoyl)transferase] S-(2-methylbutanoyl)dihydrolipoyllysine. (S)-2-Methylbutanoyl-CoA + Enzyme N6-(dihydrolipoyl)lysine <=> CoA + [Dihydrolipoyllysine-residue (2-methylpropanoyl)transferase] S-(2-methylbutanoyl)dihydrolipoyllysine (R03174, EC 2.3.1.168). Catalysed by 2-oxoisovalerate dehydrogenase E2 component (dihydrolipoyl transacylase): 140775486.
* Links Enzyme N6-(dihydrolipoyl)lysine + 3-Methylbutanoyl-CoA and [Dihydrolipoyllysine-residue (2-methylpropanoyl)transferase] S-(3-methylbutanoyl)dihydrolipoyllysine. 3-Methylbutanoyl-CoA + Enzyme N6-(dihydrolipoyl)lysine <=> CoA + [Dihydrolipoyllysine-residue (2-methylpropanoyl)transferase] S-(3-methylbutanoyl)dihydrolipoyllysine (R04097, EC 2.3.1.168). Catalysed by 2-oxoisovalerate dehydrogenase E2 component (dihydrolipoyl transacylase): 140775486.
* Links Thiamin diphosphate + 3-Methyl-2-oxobutanoic acid and 2-Methyl-1-hydroxypropyl-ThPP. 3-Methyl-2-oxobutanoic acid + Thiamin diphosphate <=> 2-Methyl-1-hydroxypropyl-ThPP + CO2 (R07599, EC 1.2.4.4). Catalysed by 2-oxoisovalerate dehydrogenase E1 component subunit alpha: 140771616; 2-oxoisovalerate dehydrogenase E1 component subunit beta: 140759786.
* Links 2-Methyl-1-hydroxypropyl-ThPP + Enzyme N6-(lipoyl)lysine and Thiamin diphosphate + [Dihydrolipoyllysine-residue (2-methylpropanoyl)transferase] S-(2-methylpropanoyl)dihydrolipoyllysine. 2-Methyl-1-hydroxypropyl-ThPP + Enzyme N6-(lipoyl)lysine <=> [Dihydrolipoyllysine-residue (2-methylpropanoyl)transferase] S-(2-methylpropanoyl)dihydrolipoyllysine + Thiamin diphosphate (R07600, EC 1.2.4.4). Catalysed by 2-oxoisovalerate dehydrogenase E1 component subunit alpha: 140771616; 2-oxoisovalerate dehydrogenase E1 component subunit beta: 140759786.
* Links Thiamin diphosphate + 4-Methyl-2-oxopentanoate and 3-Methyl-1-hydroxybutyl-ThPP. 4-Methyl-2-oxopentanoate + Thiamin diphosphate <=> 3-Methyl-1-hydroxybutyl-ThPP + CO2 (R07601, EC 1.2.4.4). Catalysed by 2-oxoisovalerate dehydrogenase E1 component subunit alpha: 140771616; 2-oxoisovalerate dehydrogenase E1 component subunit beta: 140759786.
* Links 3-Methyl-1-hydroxybutyl-ThPP + Enzyme N6-(lipoyl)lysine and Thiamin diphosphate + [Dihydrolipoyllysine-residue (2-methylpropanoyl)transferase] S-(3-methylbutanoyl)dihydrolipoyllysine. 3-Methyl-1-hydroxybutyl-ThPP + Enzyme N6-(lipoyl)lysine <=> [Dihydrolipoyllysine-residue (2-methylpropanoyl)transferase] S-(3-methylbutanoyl)dihydrolipoyllysine + Thiamin diphosphate (R07602, EC 1.2.4.4). Catalysed by 2-oxoisovalerate dehydrogenase E1 component subunit alpha: 140771616; 2-oxoisovalerate dehydrogenase E1 component subunit beta: 140759786.
* Links Thiamin diphosphate + (S)-3-Methyl-2-oxopentanoic acid and 2-Methyl-1-hydroxybutyl-ThPP. (S)-3-Methyl-2-oxopentanoic acid + Thiamin diphosphate <=> 2-Methyl-1-hydroxybutyl-ThPP + CO2 (R07603, EC 1.2.4.4). Catalysed by 2-oxoisovalerate dehydrogenase E1 component subunit alpha: 140771616; 2-oxoisovalerate dehydrogenase E1 component subunit beta: 140759786.
* Links 2-Methyl-1-hydroxybutyl-ThPP + Enzyme N6-(lipoyl)lysine and Thiamin diphosphate + [Dihydrolipoyllysine-residue (2-methylpropanoyl)transferase] S-(2-methylbutanoyl)dihydrolipoyllysine. 2-Methyl-1-hydroxybutyl-ThPP + Enzyme N6-(lipoyl)lysine <=> [Dihydrolipoyllysine-residue (2-methylpropanoyl)transferase] S-(2-methylbutanoyl)dihydrolipoyllysine + Thiamin diphosphate (R07604, EC 1.2.4.4). Catalysed by 2-oxoisovalerate dehydrogenase E1 component subunit alpha: 140771616; 2-oxoisovalerate dehydrogenase E1 component subunit beta: 140759786.
* [Dihydrolipoyllysine-residue succinyltransferase] S-glutaryldihydrolipoyllysine => Enzyme N6-(dihydrolipoyl)lysine + Glutaryl-CoA. Glutaryl-CoA + Enzyme N6-(dihydrolipoyl)lysine <=> CoA + [Dihydrolipoyllysine-residue succinyltransferase] S-glutaryldihydrolipoyllysine (R02571, EC 2.3.1.61). Catalysed by 2-oxoglutarate dehydrogenase E2 component (dihydrolipoamide succinyltransferase): 140765486.
* [Dihydrolipoyllysine-residue succinyltransferase] S-succinyldihydrolipoyllysine => Succinyl-CoA + Enzyme N6-(dihydrolipoyl)lysine. Succinyl-CoA + Enzyme N6-(dihydrolipoyl)lysine <=> CoA + [Dihydrolipoyllysine-residue succinyltransferase] S-succinyldihydrolipoyllysine (R02570, EC 2.3.1.61). Catalysed by 2-oxoglutarate dehydrogenase E2 component (dihydrolipoamide succinyltransferase): 140765486.

Modules complete in this genome
* Lipoic acid biosynthesis, plants and bacteria, octanoyl-ACP => dihydrolipoyl-E2/H (M00881)
* Lipoic acid biosynthesis, eukaryotes, octanoyl-ACP => dihydrolipoyl-H (M00882)
